Coenzyme A biosynthesis in Aureimonas pseudogalii

Class: Cofactor biosynthesis. Proteins placed by automatic annotation (unreviewed entries).

Sub-pathway: CoA from (R)-pantothenate
Step 1 of 5: pantothenate kinase (EC 2.7.1.33). Genes: coaA (GGR04_001424, A0A7W6EG24)
  (R)-pantothenate + ATP = (R)-4'-phosphopantothenate + ADP + H(+) [RHEA:16373]
Step 3 of 5: phosphopantothenoylcysteine decarboxylase (EC 4.1.1.36); phosphopantothenate--cysteine ligase (CTP) (EC 6.3.2.5). Genes: coaBC (GGR04_001682, A0A7W6H3A3)
  N-[(R)-4-phosphopantothenoyl]-L-cysteine + H(+) = (R)-4'-phosphopantetheine + CO2 [RHEA:16793]
  (R)-4'-phosphopantothenate + L-cysteine + CTP = N-[(R)-4-phosphopantothenoyl]-L-cysteine + CMP + diphosphate + H(+) [RHEA:19397]
Step 5 of 5: dephospho-CoA kinase (EC 2.7.1.24). Genes: coaE (GGR04_001398, A0A7W6H3Y5)
  3'-dephospho-CoA + ATP = ADP + CoA + H(+) [RHEA:18245]
